# Male Breast Neoplasms

Organism: Mus musculus
Source: Rat Genome Database disease ontology annotations
Evidence codes: ISO sequence orthology

Any neoplasms of the male breast. These occur infrequently in males in developed countries, the incidence being about 1% of that in females.

Genes annotated directly (5):
- Brca2 (breast cancer 2, early onset): susceptibility, ISO PMID:18042939
- Chek2 (checkpoint kinase 2): ISO from CTD PMID:11967536
- Rad51b (RAD51 paralog B): ISO from CTD PMID:23001122
- Ar (androgen receptor): ISO from CTD PMID:1303262 | disease progression, ISO PMID:14555518
- Tox3 (TOX high mobility group box family member 3): ISO from CTD PMID:23001122

Further genes annotated to more specific terms (1):
Palb2

Identifier: DOID:9000357
Synonyms: Male Breast Neoplasm; Male Breast Tumor; Male Breast Tumors; neoplasm of male breast
Parent terms: is a Breast Neoplasms
Child terms with annotated genes: male breast cancer (2)
